Phospholipid biosynthesis in Skermanella pratensis W17

Genome GCF_008843145.1 (Alphaproteobacteria); 5 of 8 orthologous groups present.

- PlsC, 1-acyl-sn-glycerol-3-phosphate acyltransferase (COG0204; EC 2.3.1.51): DPR14_RS00485 (WP_158043416.1, 261 aa), DPR14_RS15600 (WP_158045966.1, 258 aa), DPR14_RS26870 (WP_246148644.1, 301 aa)
- CdsA, CDP-diglyceride synthetase (COG0575; EC 2.7.7.41): DPR14_RS13810 (WP_158045668.1, 286 aa)
- Cls, Phosphatidylserine/phosphatidylglycerophosphate/cardiolipin synthase (COG1502; EC 2.7.8.8): DPR14_RS18000 (WP_158046381.1, 521 aa), DPR14_RS20745 (WP_158046832.1, 486 aa), DPR14_RS22195 (WP_192499103.1, 744 aa)
- PgsA, Phosphatidylglycerophosphate synthase (COG0558; EC 2.7.8.5): DPR14_RS07175 (WP_158044536.1, 186 aa), DPR14_RS19560 (WP_158046645.1, 209 aa), DPR14_RS22335 (WP_158047111.1, 201 aa), DPR14_RS26010 (WP_192499173.1, 263 aa)
- PgpB, Membrane-associated phospholipid phosphatase (COG0671; EC 3.1.3.27): DPR14_RS19600 (WP_192499038.1, 325 aa), DPR14_RS25950 (WP_158047723.1, 263 aa)
Not found in this genome: PlsB (COG2937), Psd (COG0688), PgpA (COG1267)
